Glycerophospholipid metabolism in Melittangium boletus DSM 14713

Class: Membrane lipid metabolism. Proteins placed by automatic annotation (unreviewed entries).

Member: glycerol-3-phosphate dehydrogenase [NAD(P)(+)] (EC 1.1.1.94); glycerol-3-phosphate dehydrogenase (NAD(+)) (EC 1.1.1.8). Genes: gpsA (MEBOL_004850, A0A250IJF6)
  sn-glycerol 3-phosphate + NAD(+) = dihydroxyacetone phosphate + NADH + H(+) [RHEA:11092]
  sn-glycerol 3-phosphate + NADP(+) = dihydroxyacetone phosphate + NADPH + H(+) [RHEA:11096]
